EMBL GEMs Nocardia takedensis NBRC 100417: genome-scale metabolic model of Nocardia takedensis NBRC 100417
Built automatically with CarveMe from the RefSeq genome (Machado et al. 2018, PMID 30192979).

The model has 1578 reactions, 1121 metabolites and 969 genes. Metabolites by compartment: cytosol 832, extracellular space 151, periplasm 138.
The model file names no subsystems; reactions are grouped by the subsystem or pathway that their identifiers have in BiGG, VMH, KEGG or MetaCyc, so a group may be only a fragment of its pathway.

Subsystems (reactions, genes):
- Exchange and demand reactions: 151, 0
- Cofactor and Prosthetic Group Biosynthesis: 125, 132
- Cell Envelope Biosynthesis: 119, 59
- Transport, Inner Membrane: 105, 47
- Alternate Carbon Metabolism: 92, 89
- Nucleotide Salvage Pathway: 86, 66
- Glycerophospholipid metabolism: 83, 23
- Transport: 75, 60
- Membrane Lipid Metabolism: 51, 41
- Transport, Outer Membrane Porin: 45, 1
- Inorganic Ion Transport and Metabolism: 36, 24
- Arginine and proline metabolism: 33, 38
- Transport, extracellular: 29, 17
- Glycolysis / Gluconeogenesis: 24, 36
- Purine and Pyrimidine Biosynthesis: 22, 29
- Reactions with no subsystem: 21, 17
- Tyrosine, Tryptophan, and Phenylalanine Metabolism: 20, 25
- Fatty Acid Metabolism: 19, 12
- Oxidative Phosphorylation: 18, 34
- Valine, leucine, and isoleucine metabolism: 17, 20
- Methionine Metabolism: 16, 14
- Folate Metabolism: 16, 16
- Transport, Outer Membrane: 15, 1
- Citric Acid Cycle: 14, 22
- Threonine and Lysine Metabolism: 13, 17
- Carbohydrates and related molecules: 12, 5
- Membrane Metabolism: 12, 4
- Aromatic Compound degradation: 11, 10
- Pyruvate metabolism: 11, 14
- Histidine metabolism: 11, 15
- Nitrogen metabolism: 10, 11
- Pentose phosphate pathway: 10, 10
- Murein Recycling: 9, 7
- Cysteine Metabolism: 9, 16
- Glycine and Serine Metabolism: 9, 10
- Phosphate and sulfur: 8, 2
- Anaplerotic Reactions: 8, 8
- 4 hydroxyphenylacetate catabolism: 6, 5
- Tyrosine metabolism: 6, 5
- Aromatic Compounds Degradation, B Ketoadipate pathway: 6, 4
- Vitamins and Cofactor Biosynthesis: 6, 4
- Alanine and Aspartate Metabolism: 6, 13
- Redox Metabolism: 6, 11
- Lysine metabolism: 6, 7
- Fatty acid activation: 6, 10
- Lipids: 5, 5
- Methylglyoxal Metabolism: 5, 9
- Glutamate metabolism: 5, 10
- TCA cycle: 4, 5
- Sulfur metabolism: 4, 4
- Polyprenyl Metabolism: 4, 1
- Valine, leucine and isoleucine degradation: 4, 4
- Central Metabolism: 4, 6
- Glyoxylate Metabolism: 4, 3
- Lipopolysaccharide Biosynthesis / Recycling: 4, 0
- Aromatic Acid Breakdown: 3, 2
- Fatty Acid Degradation: 3, 10
- Propanoate metabolism: 3, 11
- Butanoate metabolism: 3, 3
- Nucleotide Metabolism: 3, 3
- Amino Acid Metabolism: 3, 5
- Other Amino Acid Metabolism: 3, 2
- Glycine, serine and threonine metabolism: 3, 5
- Starch and sucrose metabolism: 3, 3
- Membrane bioenergetics: 3, 2
- Pyrimidine metabolism: 3, 2
- Folate biosynthesis: 3, 1
- Fructose and mannose metabolism: 3, 2
- Glyoxylate and dicarboxylate metabolism: 3, 3
- Murein Biosynthesis: 3, 3
- NAD Metabolism: 3, 2
- Energy Metabolism: 3, 3
- Purine synthesis: 2, 1
- Glycerolipid metabolism: 2, 4
- Alternate Carbon and Nitrogen source, Amines and Polyamines Metabolism: 2, 3
- Transport, ABC system: 2, 8
- Purine metabolism: 2, 1
- Riboflavin metabolism: 2, 3
- Photosynthesis: 2, 1
- Galactose metabolism: 2, 0
- Glucan Metabolism: 2, 1
- Putative Transporters: 2, 1
- Glycine, serine, alanine, and threonine metabolism: 2, 1
- Channel-type facilitator: 2, 6
- Sugar Metabolism: 2, 2
- Biomass and maintenance functions: 2, 4
- Gluconeogenesis: 2, 3
- Respiration: 2, 2
- Pentose and glucuronate interconversions: 2, 1
- Cofactor Metabolism: 2, 2
- Xylan Metabolism: 2, 1
- Benzoate degradation: 1, 5
- Urea cycle and metabolism of amino groups: 1, 1
- Transport of unknown mechanism: 1, 0
- Thiamine metabolism: 1, 1
- IMP Biosynthesis: 1, 3
- Ubiquinone Biosynthesis: 1, 1
- Other function: 1, 1
- UTP/CTP de novo Synthesis: 1, 1
- Tetrahydrobiopterin: 1, 0
- Methane metabolism: 1, 2
- Wood Ljungadhl Pathway: 1, 1
- Respiratory chain: 1, 2
- One carbon pool by folate: 1, 1
- Citrate cycle (TCA cycle): 1, 1
- Laminarine Metabolism: 1, 1
- Inositol phosphate metabolism: 1, 2
- 1 2 Propanediol Catabolism: 1, 1
- Inositol Metabolism: 1, 1
- Nicotinate and nicotinamide metabolism: 1, 1
- Other: 1, 0
- Nitrite metabolism: 1, 1
- Homogentisate Pathway: 1, 0
- CoA Biosynthesis: 1, 1
- Vitamin B6 metabolism: 1, 2
- Pyridoxine Metabolism: 1, 2
- Nucleotides: 1, 2
- Secondary transporters: 1, 0
- Oxidoreduction of electron transfer metabolites: 1, 1
- Cofactor and Prosthetic Group Metabolism: 1, 6
- Tryptophan metabolism: 1, 2
- UREA CYCLE: 1, 3
- Nucleotides and nucleic acids: 1, 4
- Aromatic Compounds Degradation, Toluene Pathway: 1, 2

Biomass reaction Biomass reaction: 0.000215957 10-Formyltetrahydrofolate + 0.497466 L-Alanine + 0.000215957 S-Adenosyl-L-methionine + 0.286451 L-Arginine + 0.233442 L-Asparagine + 0.233442 L-Aspartate + 52.4155 ATP + 0.00504062 Calcium + 0.00504062 Chloride + 0.000557809 Coenzyme A + 9.68419e-05 Co2+ + 0.129292 CTP + 0.000686609 Cu2+ + 0.0886878 L-Cysteine + 0.0253397 DATP + 0.0261638 DCTP + 0.0261638 DGTP + 0.0253397 DTTP + 0.000215957 Flavin adenine dinucleotide oxidized + 0.00650293 Fe2+ + 0.00756142 Fe3+ + 0.254849 L-Glutamine + 0.254849 L-Glutamate + 0.59329 Glycine + 0.208303 GTP + 47.0666 H2O + 0.0917461 L-Histidine + 0.281354 L-Isoleucine + 0.189029 Potassium + 0.436303 L-Leucine + 0.332324 L-Lysine + 0.148832 L-Methionine + 0.00840103 Magnesium + 0.000215957 5,10-Methylenetetrahydrofolate + 0.000669178 Mn2+ + 9.68419e-05 Menaquinol 8 + 0.00177318 Nicotinamide adenine dinucleotide + 0.000432883 Nicotinamide adenine dinucleotide phosphate + 0.179414 L-Phenylalanine + 0.214074 L-Proline + 0.000215957 Pyridoxal 5'-phosphate + 0.000215957 Riboflavin + 0.208977 L-Serine + 0.004201 Sulfate + 0.000215957 5,6,7,8-Tetrahydrofolate + 0.000215957 Thiamine diphosphate + 0.245675 L-Threonine + 0.0550478 L-Tryptophan + 0.133541 L-Tyrosine + 0.0968419 Undecaprenyl-diphospho-N-acetylmuramoyl-(N-acetylglucosamine)-L-ala-D-glu-meso-2,6-diaminopimeloyl-D-ala-D-ala + 0.139553 UTP + 0.409798 L-Valine + 0.000330231 Zinc => 52.2462 ADP + 52.2462 H+ + 52.242 Phosphate + 0.749462 Diphosphate